Carbon fixation pathways in prokaryotes - Shewanella sp. FDAARGOS_354
KEGG pathway shf00720
Organism: Shewanella sp. FDAARGOS_354 (Prokaryotes > Bacteria > other Gammaproteobacteria > Shewanella)
The steps and any description are KEGG's general ones. This genome's genes are matched to them by orthology.
Class: Metabolism > Energy metabolism

Carbon fixation is an important pathway for autotrophs living in various environments. Plants and cyanobacteria fix CO2 as organic compounds using solar energy mainly by the reductive pentose phosphate cycle (also called Calvin cycle, Calvin-Benson cycle, or Calvin-Benson-Bassham cycle). There are, at least, five additional carbon fixation pathways known to exist in autotrophic bacteria and archaea, which differ in reducing compounds, energy source, and oxygen sensitivity of enzymes. (i) The reductive citric acid cycle (Arnon-Buchanan cycle) is found in microaerophiles and anaerobes, such as green sulfur bacteria. In one complete turn of this cycle, four molecules of CO2 are fixed by the enzymes that are sensitive to oxygen, resulting in the production of one molecule of oxaloacetate, which is itself an intermediate of the cycle. (ii) The reductive acetyl-CoA pathway (Wood-Ljungdahl pathway) is found in strictly anaerobic bacteria and archaea (Proteobacteria, Planctomycetes, Spirochaetes, and Euryarchaeota), some of which are methane-forming. A bifunctional enzyme, carbon monoxide dehydrogenase/acetyl-CoA synthase, catalyzes the reactions from CO2 to CO and from CO2 to a methyl group, and then to generate acetyl-CoA. (iii) The 3-hydroxypropionate bicycle is found in some green non-sulphur bacteria of the family Chloroflexaceae. In one complete turn of this bicycle, three molecules of bicarbonate are converted into one molecule of pyruvate. In addition, this bicycle provides the secondary benefit of useful intermediates for biosynthesis: acetyl-CoA, glyoxylate, and succinyl-CoA. (iv) The hydroxypropionate-hydroxybutyrate cycle is found in aerobic Crenarchaeota, Acidianus, Metallosphaera, and Sulfolobales. Some of the intermediates and the carboxylation reactions are the same as in the 3-hydroxypropionate bicycle. One complete turn of this cycle generates two molecules of acetyl-CoA, one of which is reutilized in the the cycle and the other is removed for cell material biosynthesis. (v) The dicarboxylate-hydroxybutyrate cycle was named after its intermediates: succinate (a kind of dicarboxylate) and hydroxybutyrate. This cycle has been found only in Ignicoccus hospitals, a strictly anaerobic hyperthermophilic archaea. Recent genome study suggests that this cycle may exist in Desulfurococcales (to which Ignicoccus belongs) and Thermoproteales (a taxon close to the origin of archaea). The first half of the cycle, from acetyl-CoA to succinate-CoA, corresponds to the reductive citric acid cycle and the latter half of the cycle, from succinate-CoA to two molecules of acetyl-CoA, corresponds to the hydroxypropionate-hydroxybutyrate cycle.

## Phosphate acetyltransferase-acetate kinase pathway, acetyl-CoA => acetate (module M00579, complete in this genome)
1) Acetyl-CoA <=> Acetyl phosphate. Acetyl-CoA + Orthophosphate <=> CoA + Acetyl phosphate (R00230, EC 2.3.1.8). Catalysed by phosphate acetyltransferase: CEQ32_01890.
2) Acetyl phosphate <=> Acetate. ATP + Acetate <=> ADP + Acetyl phosphate (R00315, EC 2.7.2.1). Catalysed by acetate kinase: CEQ32_01895.

## Reductive citrate cycle (Arnon-Buchanan cycle) (module M00173, partly present)
1) Acetyl-CoA => Pyruvate. Reaction R01196 or R10866. No gene is listed for this step.
2) Pyruvate => Phosphoenolpyruvate. ATP + Pyruvate + H2O <=> AMP + Phosphoenolpyruvate + Orthophosphate (R00199, EC 2.7.9.2). Catalysed by pyruvate, water dikinase: CEQ32_02960.
3) Phosphoenolpyruvate => Oxaloacetate. Orthophosphate + Oxaloacetate <=> H2O + Phosphoenolpyruvate + CO2 (R00345, EC 4.1.1.31). Catalysed by phosphoenolpyruvate carboxylase: CEQ32_17485.
4) Oxaloacetate => (S)-Malate. (S)-Malate + NAD+ <=> Oxaloacetate + NADH + H+ (R00342, EC 1.1.1.37). Catalysed by malate dehydrogenase: CEQ32_12570.
5) (S)-Malate <=> Fumarate. (S)-Malate <=> Fumarate + H2O (R01082, EC 4.2.1.2). Catalysed by fumarate hydratase, class I: CEQ32_06085.
6) Fumarate <=> Succinate. Quinone + Succinate <=> Hydroquinone + Fumarate (R02164, EC 1.3.5.1). Catalysed by succinate dehydrogenase flavoprotein subunit: CEQ32_14115; succinate dehydrogenase flavoprotein subunit: CEQ32_06630; succinate dehydrogenase iron-sulfur subunit: sdhB (CEQ32_06625); succinate dehydrogenase cytochrome b subunit: sdhC (CEQ32_06640); succinate dehydrogenase membrane anchor subunit: sdhD (CEQ32_06635); succinate dehydrogenase iron-sulfur subunit: frdB (CEQ32_14110); succinate dehydrogenase subunit C: CEQ32_14125, CEQ32_14120.
7) Succinate => Succinyl-CoA. ATP + Succinate + CoA <=> ADP + Orthophosphate + Succinyl-CoA (R00405, EC 6.2.1.5). Catalysed by succinyl-CoA synthetase alpha subunit: CEQ32_06605; succinyl-CoA synthetase beta subunit: CEQ32_06610.
8) Succinyl-CoA => 2-Oxoglutarate. Reaction R01197. No gene is listed for this step.
9) 2-Oxoglutarate => Isocitrate. Isocitrate + NADP+ <=> 2-Oxoglutarate + CO2 + NADPH + H+ (R00267, EC 1.1.1.42). Catalysed by isocitrate dehydrogenase: CEQ32_03030.
10) Isocitrate => cis-Aconitate. Isocitrate <=> cis-Aconitate + H2O (R01900, EC 4.2.1.3). Catalysed by aconitate hydratase 2 / 2-methylisocitrate dehydratase: acnB (CEQ32_13930).
11) cis-Aconitate => Citrate. Citrate <=> cis-Aconitate + H2O (R01325, EC 4.2.1.3). Catalysed by aconitate hydratase 2 / 2-methylisocitrate dehydratase: acnB.
12) Citrate => (3S)-Citryl-CoA. Reaction R01322. No gene is listed for this step.
13) (3S)-Citryl-CoA => Oxaloacetate + Acetyl-CoA. Reaction R00354. No gene is listed for this step.

## Further reactions
* Acetyl-CoA => Malonyl-CoA. ATP + Acetyl-CoA + HCO3- <=> ADP + Orthophosphate + Malonyl-CoA (R00742, EC 6.4.1.2). Catalysed by acetyl-CoA carboxylase biotin carboxyl carrier protein: accB (CEQ32_13580).
* Acetoacetyl-CoA => Acetyl-CoA. 2 Acetyl-CoA <=> CoA + Acetoacetyl-CoA (R00238, EC 2.3.1.9). Catalysed by acetyl-CoA C-acetyltransferase: CEQ32_07820.
* Formate + Tetrahydrofolate => 10-Formyltetrahydrofolate. Tetrahydrofolate + Formate + ATP <=> ADP + Orthophosphate + 10-Formyltetrahydrofolate (R00943, EC 6.3.4.3). Catalysed by formate--tetrahydrofolate ligase: CEQ32_13310.
* 10-Formyltetrahydrofolate => 5,10-Methenyltetrahydrofolate. 5,10-Methenyltetrahydrofolate + H2O <=> 10-Formyltetrahydrofolate + H+ (R01655, EC 3.5.4.9). Catalysed by methylenetetrahydrofolate dehydrogenase (NADP+) / methenyltetrahydrofolate cyclohydrolase: CEQ32_07295.
* 5,10-Methenyltetrahydrofolate => 5,10-Methylenetetrahydrofolate. 5,10-Methylenetetrahydrofolate + NADP+ <=> 5,10-Methenyltetrahydrofolate + NADPH (R01220, EC 1.5.1.5). Catalysed by methylenetetrahydrofolate dehydrogenase (NADP+) / methenyltetrahydrofolate cyclohydrolase: CEQ32_07295.
* 5,10-Methylenetetrahydrofolate => 5-Methyltetrahydrofolate. 5-Methyltetrahydrofolate + NAD+ <=> 5,10-Methylenetetrahydrofolate + NADH + H+ (R07168, EC 1.5.1.54). Catalysed by methylenetetrahydrofolate reductase (NADH): metF (CEQ32_19410).
* Fumarate <=> Succinate. Succinate + 2 Ferricytochrome c <=> Fumarate + 2 Ferrocytochrome c (R13137, EC 1.3.2.4). Catalysed by fumarate reductase (cytochrome): CEQ32_11620.
* Acetate => Acetyl-CoA. ATP + Acetate + CoA <=> AMP + Diphosphate + Acetyl-CoA (R00235, EC 6.2.1.1). Catalysed by acetyl-CoA synthetase: acs (CEQ32_02760).

## Modules complete in this genome
* Phosphate acetyltransferase-acetate kinase pathway, acetyl-CoA => acetate (M00579)
